# Aminobenzoate degradation - Actinobacillus equuli subsp. equuli
KEGG pathway aeu00627
Organism: Actinobacillus equuli subsp. equuli (Prokaryotes > Bacteria > other Gammaproteobacteria > Actinobacillus)
Projected from a reference pathway through KEGG orthologs, so not all of it need apply to this organism.
Class: Metabolism > Xenobiotics biodegradation and metabolism

Reactions
- Benzoyl phosphate => Benzoate. Benzoyl phosphate + H2O <=> Benzoate + Orthophosphate (R01421, EC 3.6.1.7). Catalysed by acylphosphatase: ACEE_06615.
- Phenol => 4-Hydroxybenzoate. 4-Hydroxybenzoate <=> Phenol + CO2 (R01238, EC 4.1.1.61). Catalysed by flavin prenyltransferase: ACEE_03390.
- 3-Hydroxy-5-oxohexanoate => 3-Hydroxy-5-oxohexanoyl-CoA. 3-Hydroxy-5-oxohexanoate + Acetyl-CoA <=> 3-Hydroxy-5-oxohexanoyl-CoA + Acetate (R07832, EC 2.8.3.8). Catalysed by acetate CoA/acetoacetate CoA-transferase alpha subunit: ACEE_08285; acetate CoA/acetoacetate CoA-transferase beta subunit: ACEE_08280.
